Organism: Triticum dicoccoides

Inferred computationally, by protein orthology, from the curated rice pathway; names of forms and residue numbers follow that pathway's proteins.

Steps (the source gives no order; links and order are inferred where one step's product is used by another):

Step 1. FAD+propionyl-CoA->FADH2+Aacrylyl-CoA
Inputs: FAD + PROP-CoA
Outputs: FADH2 + acryloyl-CoA
Location: mitochondrial matrix
Catalysed by: Homologues of acyl-coenzyme A oxidase (LOC_OS11G39220.1), oxidoreductase activity, acting on the CH-CH group of donors (EC 1.3)
Where:
  PROP-CoA = propionyl-CoA(4-)
  Homologues of acyl-coenzyme A oxidase (LOC_OS11G39220.1) = any of TRIDC7BG020080, TRIDC7AG017070, LOC119336384, LOC119328871
Followed by: step 2

Step 2. acrylyl-CoA+H2O->3-hydroxypropionyl-CoA
Inputs: acryloyl-CoA + H2O
Outputs: 3-hydroxypropionyl-CoA
Location: mitochondrial matrix
Catalysed by: Homologues of enoyl-CoA hydratase (LOC_Os02g17390), enoyl-CoA hydratase activity (EC 4.2.1.17)
Where:
  3-hydroxypropionyl-CoA = 3-hydroxypropanoyl-CoA
  Homologues of enoyl-CoA hydratase (LOC_Os02g17390) = any of TRIDC3BG012830, TRIDC6BG022360, LOC119266989, TRIDC6AG016850

Members (8): LOC119266989, LOC119328871, LOC119336384, TRIDC3BG012830, TRIDC6AG016850, TRIDC6BG022360, TRIDC7AG017070, TRIDC7BG020080

These steps make up the pathway: Beta-alanine biosynthesis II
Plant Reactome R-TDI-1119445; GO: obsolete beta-alanine biosynthetic process via 3-hydroxypropionate (GO:0033395)

Part of: Amino acid biosynthesis